MapMan bin: Carbohydrate metabolism > oligosaccharide metabolism > galactinol synthase
Species: Cucumis sativus L.
Database: MapMan bin assignment (PLAZA 5.0)
Identifier: 3.4.1
Parent bin: Carbohydrate metabolism > oligosaccharide metabolism

Genes assigned to this bin (4):
- CsaV3_3G031720
- CsaV3_5G031520
- CsaV3_6G000050
- CsaV3_1G015730
